Pinene, camphor and geraniol degradation - Paraburkholderia hospita
KEGG pathway phs00907
Organism: Paraburkholderia hospita (Prokaryotes > Bacteria > Betaproteobacteria > Paraburkholderia)
The steps and any description are KEGG's general ones. This genome's genes are matched to them by orthology.
Class: Metabolism > Metabolism of terpenoids and polyketides

Reactions:
- 3-Hydroxy-3-(4-methylpent-3-en-1-yl)glutaryl-CoA => 7-Methyl-3-oxo-6-octenoyl-CoA. 3-Hydroxy-3-(4-methylpent-3-en-1-yl)glutaryl-CoA <=> 7-Methyl-3-oxo-6-octenoyl-CoA + Acetate (R08090, EC 4.1.3.4). Catalysed by hydroxymethylglutaryl-CoA lyase: C2L64_32540, C2L64_36740, C2L64_43030, C2L64_22025, C2L64_01085, C2L64_35795, C2L64_21135.
- 7-Methyl-3-oxo-6-octenoyl-CoA => 5-Methylhex-4-enoyl-CoA. 7-Methyl-3-oxo-6-octenoyl-CoA + CoA <=> 5-Methylhex-4-enoyl-CoA + Acetyl-CoA (R08091, EC 2.3.1.16). Catalysed by acetyl-CoA acyltransferase: C2L64_02170.
- (2E)-5-Methylhexa-2,4-dienoyl-CoA => 3-Hydroxy-5-methylhex-4-enoyl-CoA. (2E)-5-Methylhexa-2,4-dienoyl-CoA + H2O <=> 3-Hydroxy-5-methylhex-4-enoyl-CoA (R08093, EC 4.2.1.17). Catalysed by enoyl-CoA hydratase: C2L64_16025, C2L64_51885.
- 5-Methyl-3-oxo-4-hexenoyl-CoA => 3-Methylcrotonyl-CoA. 5-Methyl-3-oxo-4-hexenoyl-CoA + CoA <=> 3-Methylcrotonyl-CoA + Acetyl-CoA (R08095, EC 2.3.1.16). Catalysed by acetyl-CoA acyltransferase: C2L64_02170.
- cis-2-Methyl-5-isopropylhexa-2,5-dienoyl-CoA => 3-Hydroxy-2,6-dimethyl-5-methylene-heptanoyl-CoA. cis-2-Methyl-5-isopropylhexa-2,5-dienoyl-CoA + H2O <=> 3-Hydroxy-2,6-dimethyl-5-methylene-heptanoyl-CoA (R06411, EC 4.2.1.17). Catalysed by enoyl-CoA hydratase: C2L64_16025, C2L64_51885.
- trans-2-Methyl-5-isopropylhexa-2,5-dienoyl-CoA => 3-Hydroxy-2,6-dimethyl-5-methylene-heptanoyl-CoA. trans-2-Methyl-5-isopropylhexa-2,5-dienoyl-CoA + H2O <=> 3-Hydroxy-2,6-dimethyl-5-methylene-heptanoyl-CoA (R06412, EC 4.2.1.17). Catalysed by enoyl-CoA hydratase: C2L64_16025, C2L64_51885.
- Links (R)-(+)-Citronellal and Citronellate. (R)-(+)-Citronellal + NAD+ + H2O <=> Citronellate + NADH + H+ (R08087, EC 1.2.1.-). Catalysed by citronellol/citronellal dehydrogenase: C2L64_52245; citronellol/citronellal dehydrogenase: C2L64_29895.
- Links (S)-(-)-Citronellal and Citronellate. (S)-(-)-Citronellal + NAD+ + H2O <=> Citronellate + NADH + H+ (R08096, EC 1.2.1.-). Catalysed by citronellol/citronellal dehydrogenase: C2L64_52245; citronellol/citronellal dehydrogenase: C2L64_29895.
- Links beta-Citronellol and (R)-(+)-Citronellal. beta-Citronellol + NAD+ <=> (R)-(+)-Citronellal + NADH + H+ (R10125, EC 1.1.1.-). Catalysed by citronellol/citronellal dehydrogenase: C2L64_52245; citronellol/citronellal dehydrogenase: C2L64_29895.
- Links (-)-Citronellol and (S)-(-)-Citronellal. (-)-Citronellol + NAD+ <=> (S)-(-)-Citronellal + NADH + H+ (R10126, EC 1.1.1.-). Catalysed by citronellol/citronellal dehydrogenase: C2L64_52245; citronellol/citronellal dehydrogenase: C2L64_29895.
